Organism: Saccharothrix australiensis. Proteins placed by automatic annotation (unreviewed entries).

Other members. Genes: C8E97_2250 (A0A495VW72)

Pathway: Fe-Mo cofactor biosynthesis (cofactor biosynthesis) in Saccharothrix australiensis.
